Terpenoid backbone biosynthesis in Schaalia meyeri
Subsystem of 52773.3 (emmamglass/PATHGENN), a genome-scale metabolic model of Schaalia meyeri. It holds 12 reactions and 10 genes.
The model file names no subsystems; reactions are grouped by the subsystem or pathway that their identifiers have in BiGG, VMH, KEGG or MetaCyc, so a group may be only a fragment of its pathway.
The model names genes by KEGG entries, such as amy:ADJ76_06700. These are probably homologs, not this organism's own genes.

reaction | equation | compartment | EC | gene rule | PMID
2-C-methyl-D-erythritol 2,4-cyclodiphosphate synthase | CMP + 2-C-methyl-D-erythritol2-4-cyclodiphosphate → 2-phospho-4--cytidine5-diphospho-2-C-methyl-D-erythritol | cytosol | 4.6.1.12 | amy:ADJ76_06700 | -
Cdp-Me Kinase | 4--cytidine5-diphospho-2-C-methyl-D-erythritol + ATP ⇌ ADP + H+ + 2-phospho-4--cytidine5-diphospho-2-C-methyl-D-erythritol | cytosol | 2.7.1.148 | amy:ADJ76_05595 | -
(E)-4-hydroxy-3-methylbut-2-en-1-yl-diphosphate:oxidized ferredoxin | 2 H+ + 2-C-methyl-D-erythritol2-4-cyclodiphosphate + 2 Reducedferredoxin ⇌ H2O + 1-Hydroxy-2-methyl-2-butenyl 4-diphosphate + 2 Oxidizedferredoxin | cytosol | 1.17.7.1 | amy:ADJ76_03675 | -
(E)-4-hydroxy-3-methylbut-2-en-1-yl diphosphate reductase | 1-Hydroxy-2-methyl-2-butenyl 4-diphosphate + NADH + H+ → H2O + NAD + DMAPP | cytosol | 1.17.1.2 | amy:ADJ76_01125 or mtho:MOTHE_c13140 | -
(2E,6E)-farnesyl diphosphate synthetase | DMAPP + Isopentenyldiphosphate → PPi + H+ + Geranyldiphosphate | cytosol | 2.5.1.1 | amy:ADJ76_03820 | -
(2E,6E)-farnesyl diphosphate synthase | Isopentenyldiphosphate + Geranyldiphosphate → Farnesyldiphosphate + PPi + H+ | cytosol | 2.5.1.10 | amy:ADJ76_03820 | -
Trans,Trans-Farnesyl-Diphosphate:Isopentenyl-Diphosphate Farnesyltranstransferase | Isopentenyldiphosphate + Farnesyldiphosphate → Geranylgeranyl diphosphate + PPi + H+ | cytosol | 2.5.1.29 | amy:ADJ76_03820 | -
Heppp Synthase | 4 Isopentenyldiphosphate + Farnesyldiphosphate → all-trans-Heptaprenyl diphosphate + 4 PPi + 4 H+ | cytosol | 2.5.1.30 | amy:ADJ76_06140 | -
Z-farnesyl diphosphate synthase | Isopentenyldiphosphate + Geranyldiphosphate → (2Z,6E)-Farnesyl diphosphate + PPi + H+ | cytosol | 2.5.1.68 | amy:ADJ76_01105 | -
(E)-4-hydroxy-3-methylbut-2-en-1-yl diphosphate reductase | NADPH + H+ + 1-Hydroxy-2-methyl-2-butenyl 4-diphosphate → H2O + NADP + Isopentenyldiphosphate | cytosol | 1.17.1.2 | amy:ADJ76_01125 or mtho:MOTHE_c13140 | -
Di-Trans,Poly-Cis-Decaprenyl-Diphosphate:Isopentenyl-Diphosphate | trans,trans,cis-Geranylgeranyl diphosphate + 7 Isopentenyldiphosphate → 7 PPi + 7 H+ + Bactoprenyl diphosphate | cytosol | 2.5.1.31 | soo:FBF35_03530 | -
1-Deoxy-D-xylulose-5-phosphate isomeroreductase | 2-C-methyl-D-erythritol4-phosphate + NADP ⇌ 1-deoxy-D-xylulose5-phosphate + NADPH + H+ | cytosol | 1.1.1.267 | amy:ADJ76_03685 | -

Genes: amy:ADJ76_03820, amy:ADJ76_06700, amy:ADJ76_01125, mtho:MOTHE_c13140, amy:ADJ76_01105, amy:ADJ76_03675, amy:ADJ76_05595, amy:ADJ76_03685, soo:FBF35_03530, amy:ADJ76_06140